A KEGG organism pathway
Organism: Rhizobium indicum (Prokaryotes > Bacteria > Alphaproteobacteria > Rhizobium)
Projected from a reference pathway through KEGG orthologs, so not all of it need apply to this organism.

## Reaction sequence 1
1. GDP-mannose => GDP-4-dehydro-6-deoxy-D-mannose. GDP-mannose <=> GDP-4-dehydro-6-deoxy-D-mannose + H2O (R00888, EC 4.2.1.47). Catalysed by GDPmannose 4,6-dehydratase: gmd (FFM53_009015), gmd (FFM53_034515).
2. GDP-4-dehydro-6-deoxy-D-mannose => GDP-L-fucose. GDP-L-fucose + NADP+ <=> GDP-4-dehydro-6-deoxy-D-mannose + NADPH + H+ (R05692, EC 1.1.1.271). Catalysed by GDP-L-fucose synthase: FFM53_009010, FFM53_034520.

## Reaction sequence 2 (genes listed for only part of it)
1. D-Mannose => D-Mannose 6-phosphate. Reaction R01326. No gene is listed for this step.
2. D-Mannose 6-phosphate <=> D-Mannose 1-phosphate (R01818, EC 5.4.2.8). Catalysed by phosphomannomutase: FFM53_018675.
3. D-Mannose 1-phosphate => GDP-mannose. GTP + D-Mannose 1-phosphate <=> Diphosphate + GDP-mannose (R00885, EC 2.7.7.13). Catalysed by mannose-1-phosphate guanylyltransferase: FFM53_018670.

## Further reactions
* D-Fructose => D-Fructose 6-phosphate. ATP + D-Fructose <=> ADP + D-Fructose 6-phosphate (R00760, EC 2.7.1.4). Catalysed by fructokinase: FFM53_010705, FFM53_032170.
* D-Fructose 6-phosphate <=> D-Fructose 1,6-bisphosphate. Diphosphate + D-Fructose 6-phosphate <=> Orthophosphate + D-Fructose 1,6-bisphosphate (R00764, EC 2.7.1.90). Catalysed by diphosphate-dependent phosphofructokinase: FFM53_020790.
* D-Fructose 1,6-bisphosphate <=> D-Glyceraldehyde 3-phosphate. D-Fructose 1,6-bisphosphate <=> Glycerone phosphate + D-Glyceraldehyde 3-phosphate (R01068, EC 4.1.2.13). Catalysed by fructose-bisphosphate aldolase, class I: FFM53_017150; fructose-bisphosphate aldolase, class II: FFM53_025770; fructose-bisphosphate aldolase, class I: FFM53_009955, FFM53_026090.
* D-Glyceraldehyde 3-phosphate <=> Glycerone phosphate (R01015, EC 5.3.1.1). Catalysed by triosephosphate isomerase (TIM): FFM53_001020.
* D-Fructose 1-phosphate <=> Glycerone phosphate + D-Glyceraldehyde (R02568, EC 4.1.2.13). Catalysed by fructose-bisphosphate aldolase, class I: FFM53_017150; fructose-bisphosphate aldolase, class II: FFM53_025770; fructose-bisphosphate aldolase, class I: FFM53_009955, FFM53_026090.
* D-Mannose => D-Mannose 6-phosphate. Protein N(pi)-phospho-L-histidine + D-Mannose <=> Protein histidine + D-Mannose 6-phosphate (R02630, EC 2.7.1.191). Catalysed by mannose PTS system EIIA component: FFM53_013160.
* L-Rhamnose <=> L-Rhamnulose (R02437, EC 5.3.1.14). Catalysed by L-rhamnose isomerase / sugar isomerase: rhaI (FFM53_029950).
* L-Rhamnulose => L-Rhamnulose 1-phosphate. ATP + L-Rhamnulose <=> ADP + L-Rhamnulose 1-phosphate (R03014, EC 2.7.1.5). Catalysed by rhamnulokinase: FFM53_009920.
* 2-Dehydro-3-deoxy-L-rhamnonate => 2,4-Diketo-3-deoxy-L-fuconate. 2-Dehydro-3-deoxy-L-rhamnonate + NAD+ <=> 2,4-Diketo-3-deoxy-L-fuconate + NADH + H+ (R11339, EC 1.1.1.401). Catalysed by 2-dehydro-3-deoxy-L-rhamnonate dehydrogenase (NAD+): FFM53_000160.
* 2,4-Diketo-3-deoxy-L-fuconate => (S)-Lactate. 2,4-Diketo-3-deoxy-L-fuconate + H2O <=> (S)-Lactate + Pyruvate (R10691, EC 3.7.1.26). Catalysed by 2,4-didehydro-3-deoxy-L-rhamnonate hydrolase: FFM53_013245.
* D-Sorbitol <=> D-Fructose. D-Sorbitol + NAD+ <=> D-Fructose + NADH + H+ (R00875, EC 1.1.1.14, 1.1.1.-). Catalysed by L-iditol 2-dehydrogenase: FFM53_035520; galactitol 2-dehydrogenase / sorbitol dehydrogenase: FFM53_009935, FFM53_009960.
* alpha-D-Glucose <=> D-Fructose (R00878, EC 5.3.1.5). Catalysed by xylose isomerase: xylA (FFM53_016295).
* L-Fuculose 1-phosphate => (S)-Lactaldehyde + Glycerone phosphate. L-Fuculose 1-phosphate <=> Glycerone phosphate + (S)-Lactaldehyde (R02262, EC 4.1.2.17). Catalysed by L-fuculose-phosphate aldolase: FFM53_009910.
* D-Allose 6-phosphate <=> D-Allulose 6-phosphate (R09030, EC 5.3.1.6). Catalysed by ribose 5-phosphate isomerase B: rpiB (FFM53_000855).
* L-Fucose => L-Fucono-1,5-lactone. L-Fucose + NAD+ <=> L-Fucono-1,5-lactone + NADH + H+ (R08926, EC 1.1.1.122). Catalysed by D-threo-aldose 1-dehydrogenase: FFM53_010615.
* L-Fuconate => 2-Dehydro-3-deoxy-L-fuconate. L-Fuconate <=> 2-Dehydro-3-deoxy-L-fuconate + H2O (R03688, EC 4.2.1.68). Catalysed by L-fuconate dehydratase: FFM53_030795.
* 2-Dehydro-3-deoxy-L-fuconate => 2,4-Diketo-3-deoxy-L-fuconate. 2-Dehydro-3-deoxy-L-fuconate + NAD+ <=> 2,4-Diketo-3-deoxy-L-fuconate + NADH + H+ (R10690, EC 1.1.1.434). Catalysed by 2-dehydro-3-deoxy-L-fuconate 4-dehydrogenase: FFM53_030800.
* alpha-L-Fucopyranose <=> beta-L-Fucopyranose (R10764, EC 5.1.3.29). Catalysed by L-fucose mutarotase: FFM53_010620, FFM53_010780, FFM53_024290, FFM53_032220.
* Mannitol <=> D-Fructose. Mannitol + NAD+ <=> D-Fructose + NADH + H+ (R00868, EC 1.1.1.67). Catalysed by mannitol 2-dehydrogenase: FFM53_016100.
* D-Mannitol 1-phosphate <=> Mannitol. D-Mannitol 1-phosphate + H2O <=> Mannitol + Orthophosphate (R02167, EC 3.1.3.22). Catalysed by mannitol-1-/sugar-/sorbitol-6-phosphatase: FFM53_003290, FFM53_004745.

## Compounds on the reference map, across all species
D-Fructose 6-phosphate; D-Fructose; GDP-mannose; Glycerone phosphate; D-Glyceraldehyde 3-phosphate; D-Mannose; (S)-Lactate; L-Sorbose; alpha-D-Glucose; D-Mannose 6-phosphate; GDP-L-fucose; D-Fructose 1,6-bisphosphate; Mannitol; (S)-Lactaldehyde; Mannan; L-Rhamnose; D-Glyceraldehyde; D-Mannose 1-phosphate; D-Mannitol 1-phosphate; beta-D-Fructose 2,6-bisphosphate; D-Sorbitol; L-Rhamnulose; GDP-D-mannuronate; L-Fucose; D-Fructose 1-phosphate; Sorbitol 6-phosphate; L-Fuculose 1-phosphate; L-Rhamnulose 1-phosphate; GDP-4-dehydro-6-deoxy-D-mannose; Fructan; D-Allose; L-Fuconate; L-Fuculose; (Alginate)n; L-Rhamnonate; L-Rhamnofuranose; 1,4-beta-D-Mannan; Sorbose 1-phosphate; D-Allose 6-phosphate; GDP-6-deoxy-D-talose; L-Fucose 1-phosphate; L-Rhamnono-1,4-lactone; GDP-6-deoxy-D-mannose; beta-D-Fructose 2-phosphate; 2-Dehydro-3-deoxy-L-fuconate; 2-Dehydro-3-deoxy-L-rhamnonate; (beta-D-Mannuronate)n; Oligouronide with 4-deoxy-alpha-L-erythro-hex-4-enopyranuronosyl group; ADP-mannose; 2-(alpha-D-Mannosyl)-3-phosphoglycerate; 2-O-(alpha-D-Mannosyl)-D-glycerate; L-Fucono-1,5-lactone; D-Allulose 6-phosphate; 2,4-Diketo-3-deoxy-L-fuconate; beta-L-Fucopyranose

This pathway is Fructose and mannose metabolism - Rhizobium indicum.
KEGG pathway rii00051
Class: Metabolism > Carbohydrate metabolism

## Modules complete in this genome
* GDP-L-Fuc biosynthesis, GDP-Man => GDP-L-Fuc (M01016)
* GDP-D-Rha biosynthesis, GDP-Man => GDP-D-Rha (M01018)

## Related pathways
* Glycolysis / Gluconeogenesis; Galactose metabolism; Ascorbate and aldarate metabolism; Amino sugar and nucleotide sugar metabolism; Pyruvate metabolism
